Multi-process regulation > ROP-GTPase regulatory system > guanine nucleotide dissociation inhibitor (RopGDI)
Glycine max, MapMan bin assignment (MapMan store resource 533)

Identifier: 27.5.4
Parent bin: Multi-process regulation > ROP-GTPase regulatory system

Genes assigned to this bin (13):
LOC100812303, LOC100806852, LOC100803429, LOC100813326, LOC100801041, LOC100797593, LOC100793380, LOC100803512, LOC100810029, LOC100784684, LOC100780525, LOC100792535, LOC100802701
